5-phospho-alpha-D-ribose 1-diphosphate biosynthesis in Ignelater luminosus

Class: Metabolic intermediate biosynthesis. Proteins placed by automatic annotation (unreviewed entries).

Sub-pathway: 5-phospho-alpha-D-ribose 1-diphosphate from D-ribose 5-phosphate (route I)
Step 1 of 1: ribose-phosphate diphosphokinase (EC 2.7.6.1). Genes: ILUMI_07509 (A0A8K0GBJ2)
  D-ribose 5-phosphate + ATP = 5-phospho-alpha-D-ribose 1-diphosphate + AMP + H(+) [RHEA:15609]
